5,6,7,8-tetrahydromethanopterin biosynthesis in Halonotius terrestris

Class: Cofactor biosynthesis. Proteins placed by automatic annotation (unreviewed entries).

Member: GTP cyclohydrolase IV (EC 3.5.4.39). Genes: mptA (EGH24_00340, A0A8J8PAE7)
  GTP + H2O = 7,8-dihydroneopterin 2',3'-cyclic phosphate + formate + diphosphate + H(+) [RHEA:25860]
Member: beta-ribofuranosylphenol 5'-phosphate synthase (EC 2.4.2.54). Genes: EGH24_08770 (A0A8J8PBT9)
  5-phospho-alpha-D-ribose 1-diphosphate + 4-hydroxybenzoate + H(+) = 4-(beta-D-ribofuranosyl)phenol 5'-phosphate + CO2 + diphosphate [RHEA:48556]
